Organism: Thiopseudomonas alkaliphila. Proteins placed by automatic annotation (unreviewed entries).

Sub-pathway: prephenate from chorismate
Step 1 of 1: chorismate mutase (EC 5.4.99.5); prephenate dehydratase (EC 4.2.1.51). Genes: AKN88_01555 (A0A0K1XBY5)
  chorismate = prephenate [RHEA:13897]
  prephenate + H(+) = 3-phenylpyruvate + CO2 + H2O [RHEA:21648]

Pathway: prephenate biosynthesis (metabolic intermediate biosynthesis) in Thiopseudomonas alkaliphila.
